One subsystem of EMBL GEMs Geobacillus thermodenitrificans NG80 2, a genome-scale metabolic model of Geobacillus thermodenitrificans NG80 2: 5 reactions and 3 genes.
The model file names no subsystems; reactions are grouped by the subsystem or pathway that their identifiers have in BiGG, VMH, KEGG or MetaCyc, so a group may be only a fragment of its pathway.

- 2 Undecaprenyl-diphospho-N-acetylmuramoyl-(N-acetylglucosamine)-L-ala-D-glu-meso-2,6-diaminopimeloyl-D-ala-D-ala [cytosol] => 2 H+ [cytosol] + 2 Undecaprenyl diphosphate [cytosol] + Two linked disacharide pentapeptide murein units (uncrosslinked, middle of chain) [periplasm]. Murein polymerizing transglycosylase, encoded by GD3902_RS03915 or WP_008880740.1.
- Two linked disacharide pentapeptide murein units (uncrosslinked, middle of chain) => D-Alanyl-D-alanine + Two disacharide linked murein units, pentapeptide corsslinked tripeptide (A2pm->A2pm) (middle of chain) in the periplasm. Murein crosslinking transpeptidase 1B:(A2pm->A2pm) (periplasm), encoded by WP_008879876.1.
- H2O + Two disacharide linked murein units, pentapeptide corsslinked tripeptide (A2pm->A2pm) (middle of chain) => D-Alanyl-D-alanine + Two disacharide linked murein units, tripeptide crosslinked tripeptide (A2pm->A2pm) (middle of chain) in the periplasm. Murein L,D-carboxypeptidase (murein5px3p) (periplasm) (EC 3.4.17.13), no gene assigned.
- H2O + Two linked disacharide pentapeptide murein units (uncrosslinked, middle of chain) => D-Alanyl-D-alanine + Two linked disacharide pentapeptide and tripeptide murein units (uncrosslinked, middle of chain) in the periplasm. Murein L,D-carboxypeptidase (murein5p5p) (periplasm) (EC 3.4.17.13), no gene assigned.
- H2O + Two linked disacharide pentapeptide and tripeptide murein units (uncrosslinked, middle of chain) => D-Alanine + Two linked disacharide tetrapeptide and tripeptide murein units (uncrosslinked, middle of chain) in the periplasm. Murein D,D-carboxypeptidase (murein5p3p) (periplasm) (EC 3.4.16.4), no gene assigned.

Subsystem: Murein Biosynthesis